Folate Metabolism in Leptospira borgpetersenii serovar Hardjo bovis str L550
Subsystem of EMBL GEMs Leptospira borgpetersenii serovar Hardjo bovis str L550, a genome-scale metabolic model of Leptospira borgpetersenii serovar Hardjo bovis str L550. It holds 8 reactions and 6 genes.
The model file names no subsystems; reactions are grouped by the subsystem or pathway that their identifiers have in BiGG, VMH, KEGG or MetaCyc, so a group may be only a fragment of its pathway.

- Glycolaldehyde + H2O + NAD+ -> Glycolate + 2 H+ + NADH in the cytosol. Glycolaldehyde dehydrogenase (EC 1.2.1.21), encoded by WP_011670922.1.
- ATP + 2 Amino 4 hydroxy 6 hydroxymethyl 7 8 dihydropteridine -> AMP + H+ + 2 Amino 4 hydroxy 6 hydroxymethyl 7 8 dihydropteridine diphosphate in the cytosol. 2-amino-4-hydroxy-6-hydroxymethyldihydropteridine diphosphokinase, encoded by WP_011671004.1.
- 4-Aminobenzoate + 2 Amino 4 hydroxy 6 hydroxymethyl 7 8 dihydropteridine diphosphate -> Dihydropteroate + Diphosphate in the cytosol. Dihydropteroate synthase (EC 2.5.1.15), no gene assigned.
- 5,10-Methylenetetrahydrofolate + NADP+ <-> 5,10-Methenyltetrahydrofolate + NADPH in the cytosol. Methylenetetrahydrofolate dehydrogenase (NADP) (EC 1.5.1.5), encoded by WP_011670405.1.
- H2O + 5,10-Methenyltetrahydrofolate <-> 10-Formyltetrahydrofolate + H+ in the cytosol. Methenyltetrahydrofolate cyclohydrolase (EC 3.5.4.9), encoded by WP_011670405.1.
- H2O + 5,10-Methenyltetrahydrofolate -> 5-Formyltetrahydrofolate + H+ in the cytosol. Tetrahydrofolate aminomethyltransferase (EC 2.1.2.10), encoded by WP_002726164.1.
- 5-Formyltetrahydrofolate + ATP -> ADP + 5,10-Methenyltetrahydrofolate + Phosphate in the cytosol. 5 formethyltetrahydrofolate cyclo ligase (EC 6.3.3.2), encoded by WP_011670569.1.
- 2 H+ + 5,10-Methylenetetrahydrofolate + NADPH -> 5-Methyltetrahydrofolate + NADP+ in the cytosol. 5 10 methylenetetrahydrofolatereductase  NADPH (EC 1.5.1.20), encoded by WP_011671237.1.